Organism: Homo sapiens
Evidence: text mining, prediction, high-throughput screens or automatic expansion of pathway diagrams; not curated as such by hand

Text-mined or predicted regulation:
1. Transcription factors without a cited paper, each regulates transcription of [this gene product]: CEBPA, CTCF, EGR1, FOS, FOXA1, GATA3, HNF4A, RUNX1, STAT1, TAL1, TFAP2C [PAZAR, DoRothEA confidence D]; CUX1 [JASPAR, ReMap, DoRothEA confidence C]; E2F4 [ENCODE-proximal, PAZAR, ReMap, DoRothEA confidence B]; ELF3, HNF1B, IRF1, NCOA1 [ReMap, DoRothEA confidence D]; ETS1 [JASPAR, PAZAR, DoRothEA confidence C]; MYBL2 [ARACNe-GTEx, ReMap, DoRothEA confidence C]

Target: DEPDC1B
Identifier: Q8WUY9
Protein name: DEP domain-containing protein 1B